EMBL GEMs Thalassomonas actiniarum A5K 106: Energy Metabolism
Organism: Thalassomonas actiniarum A5K 106
4 reactions and 2 genes.
The model file names no subsystems; reactions are grouped by the subsystem or pathway that their identifiers have in BiGG, VMH, KEGG or MetaCyc, so a group may be only a fragment of its pathway.

- 2 Fe3+ [extracellular space] + Ubiquinol [cytosol] -> 2 Fe2+ [extracellular space] + 2 H+ [extracellular space] + Ubiquinone [cytosol]. Quinon:iron(III) oxidoreductase, no gene assigned.
- FADH2 + Ubiquinone -> FAD + Ubiquinol in the cytosol. Succinate dehydrogenase cytochrome b, encoded by WP_044831199.1.
- Ferrocytochrome c C42H53FeN8O6S2 + Ferricytochrome c <-> Ferricytochrome b + Ferrocytochrome C in the cytosol. Cytochrome b Cytochrome c electron transfer, encoded by WP_044831694.1.
- Menaquinol 8 [cytosol] + 2 Ferricytochrome b [cytosol] -> Menaquinone 8 [cytosol] + 2 H+ [periplasm] + 2 Ferrocytochrome c C42H53FeN8O6S2 [cytosol]. Cytochrome b Menaquinone oxidoreductase, no gene assigned.